GPR182
Organism: Bos taurus

Ligands in cell-cell communication lists:
1. CCL28: listed by ConnectomeDB2025; inferred from the human pair; PMID 37554323
2. CXCL10 (C-X-C motif chemokine 10): listed by ConnectomeDB2025; inferred from the human pair; PMID 33875597
3. CXCL12: listed by ConnectomeDB2025; inferred from the human pair; PMID 33875597
4. CXCL13: listed by ConnectomeDB2025; inferred from the human pair; PMID 33875597, 37554323
5. CXCL17 (C-X-C motif chemokine 17): listed by ConnectomeDB2025; inferred from the human pair
6. CXCL9 (C-X-C motif chemokine 9): listed by ConnectomeDB2025; inferred from the human pair; PMID 35013216
7. GPR15LG: listed by ConnectomeDB2025; inferred from the human pair